One subsystem of EMBL GEMs Devriesea agamarum IMP2, a genome-scale metabolic model of Devriesea agamarum IMP2: 3 reactions and 5 genes.
The model file names no subsystems; reactions are grouped by the subsystem or pathway that their identifiers have in BiGG, VMH, KEGG or MetaCyc, so a group may be only a fragment of its pathway.

- H2O + (R)-S-Lactoylglutathione => Reduced glutathione + H+ + D-Lactate in the cytosol. Hydroxyacylglutathione hydrolase (EC 3.1.2.6), encoded by WP_058235597.1.
- Dihydroxyacetone phosphate => Methylglyoxal + Phosphate in the cytosol. Methylglyoxal synthase (EC 4.2.3.3), encoded by WP_058234683.1 (can also be spontaneous).
- H+ + Methylglyoxal + Nicotinamide adenine dinucleotide phosphate - reduced => Acetol + Nicotinamide adenine dinucleotide phosphate in the cytosol. Aldose reductase (methylglyoxal) (EC 1.1.1.-), encoded by WP_058234439.1 or WP_058234915.1 or WP_058235154.1.

Genes: WP_058234439.1, WP_058234915.1, WP_058235154.1, WP_058235597.1, WP_058234683.1

Subsystem: Methylglyoxal Metabolism